Pathway: Flavone and flavonol biosynthesis - Nelumbo nucifera (sacred lotus)
KEGG pathway nnu00944
Organism: Nelumbo nucifera (sacred lotus) (Eukaryotes > Plants > Eudicots > Lotus family)
The steps and any description are KEGG's general ones. This genome's genes are matched to them by orthology.
Class: Metabolism > Biosynthesis of other secondary metabolites

[Reactions]
  Apigenin => Luteolin. Apigenin + [Reduced NADPH---hemoprotein reductase] + Oxygen <=> Luteolin + [Oxidized NADPH---hemoprotein reductase] + H2O (R06537, EC 1.14.14.81, 1.14.14.82). Catalysed by flavonoid 3'-monooxygenase: 104597960, 104598992; flavonoid 3',5'-hydroxylase: 104590491, 104590495.
  Kaempferol => Quercetin. Kaempferol + [Reduced NADPH---hemoprotein reductase] + Oxygen <=> Quercetin + [Oxidized NADPH---hemoprotein reductase] + H2O (R06538, EC 1.14.14.81, 1.14.14.82). Catalysed by flavonoid 3'-monooxygenase: 104597960, 104598992; flavonoid 3',5'-hydroxylase: 104590491, 104590495.
  Isoquercitrin => Quercetin 3-O-beta-D-glucosyl-(1->2)-beta-D-glucoside. Isoquercitrin + UDP-glucose <=> Quercetin 3-O-beta-D-glucosyl-(1->2)-beta-D-glucoside + UDP (R06812, EC 2.4.1.239). Catalysed by flavonol-3-O-glucoside/galactoside glucosyltransferase: 104589101, 104599616, 104600902, 104612163.
  Quercetin => Myricetin. Quercetin + [Reduced NADPH---hemoprotein reductase] + Oxygen <=> Myricetin + [Oxidized NADPH---hemoprotein reductase] + H2O (R10258, EC 1.14.14.81). Catalysed by flavonoid 3',5'-hydroxylase: 104590491, 104590495.
  Myricetin => Laricitrin. Myricetin + S-Adenosyl-L-methionine <=> Laricitrin + S-Adenosyl-L-homocysteine (R06815, EC 2.1.1.267). Catalysed by flavonoid O-methyltransferase: 104593275.
  Laricitrin => Syringetin. Laricitrin + S-Adenosyl-L-methionine <=> Syringetin + S-Adenosyl-L-homocysteine (R06816, EC 2.1.1.267). Catalysed by flavonoid O-methyltransferase: 104593275.
  Kaempferol 3-O-glucoside => Kaempferol 3-O-beta-D-glucosyl-(1->2)-beta-D-glucoside. Kaempferol 3-O-glucoside + UDP-glucose <=> Kaempferol 3-O-beta-D-glucosyl-(1->2)-beta-D-glucoside + UDP (R06804, EC 2.4.1.239). Catalysed by flavonol-3-O-glucoside/galactoside glucosyltransferase: 104589101, 104599616, 104600902, 104612163.
  Kaempferol-3-O-galactoside => Kaempferol 3-O-beta-D-glucosylgalactoside. Kaempferol-3-O-galactoside + UDP-glucose <=> Kaempferol 3-O-beta-D-glucosylgalactoside + UDP (R08128, EC 2.4.1.-). Catalysed by flavonol-3-O-glucoside/galactoside glucosyltransferase: 104589101, 104599616, 104600902, 104612163.
